EMBL GEMs Pseudarthrobacter phenanthrenivorans Sphe3: Fatty Acid Metabolism
Organism: Pseudarthrobacter phenanthrenivorans Sphe3
5 reactions and 2 genes.
The model file names no subsystems; reactions are grouped by the subsystem or pathway that their identifiers have in BiGG, VMH, KEGG or MetaCyc, so a group may be only a fragment of its pathway.

1. Palmitoyl CoA desaturase  n C160CoA   n C161CoA, EC 1.14.19.1
   H+ + Nicotinamide adenine dinucleotide phosphate - reduced + O2 + Palmitoyl-CoA (n-C16:0CoA) → 2 H2O + Hexadecenoyl-CoA (n-C16:1CoA) + Nicotinamide adenine dinucleotide phosphate  (cytosol)
   Genes: WP_013602366.1

2. FAO11
   ATP + 8 Coenzyme A + 6 Flavin adenine dinucleotide oxidized + 7 H2O + Hexadecenoate (n-C16:1) + 7 Nicotinamide adenine dinucleotide → 8 Acetyl-CoA + AMP + 6 Flavin adenine dinucleotide reduced + 7 H+ + 7 Nicotinamide adenine dinucleotide - reduced + Diphosphate  (cytosol)

3. Fatty acid oxidation (octadecanoate)
   ATP + 9 Coenzyme A + 8 Flavin adenine dinucleotide oxidized + 8 H2O + 8 Nicotinamide adenine dinucleotide + Octadecanoate (n-C18:0) → 9 Acetyl-CoA + AMP + 8 Flavin adenine dinucleotide reduced + 8 H+ + 8 Nicotinamide adenine dinucleotide - reduced + Diphosphate  (cytosol)

4. Fatty acid synthase  n C120, EC 2.3.1.85
   Decanoate (n-C10:0) + 3 H+ + Malonyl-CoA + 2 Nicotinamide adenine dinucleotide phosphate - reduced → CO2 + Coenzyme A + Dodecanoate (n-C12:0) + H2O + 2 Nicotinamide adenine dinucleotide phosphate  (cytosol)

5. Fatty acid synthase  n C140, EC 2.3.1.85
   Dodecanoate (n-C12:0) + 3 H+ + Malonyl-CoA + 2 Nicotinamide adenine dinucleotide phosphate - reduced → CO2 + Coenzyme A + H2O + 2 Nicotinamide adenine dinucleotide phosphate + Tetradecanoate (n-C14:0)  (cytosol)
   Genes: WP_013601385.1

Genes: WP_013602366.1, WP_013601385.1